Fanconi Anemia Pathway

Organism: Dictyostelium discoideum
Source: Reactome R-DDI-6783310; GO: interstrand cross-link repair (GO:0036297)

Inferred computationally, by protein orthology, from the curated human pathway; names of forms and residue numbers follow that pathway's proteins.

PMID: 21734703, 26048987, 18995829, 21701511, 17768402, 23325218, 18082604, 25099582

Parent pathway: DNA Repair

Steps:

(1) FANCD2 binds FANCI
Reaction: FANCD2 (DDB_G0268216) + FANCI (DDB_G0293476) -> FANCD2:FANCI
Compartment: nucleoplasm
Where:
  FANCD2:FANCI = complex of FANCD2 (DDB_G0268216), FANCI (DDB_G0293476)
PMID: 19561358, 21764741

Participating genes (2): DDB_G0268216, DDB_G0293476